One subsystem of Gut microbiome atlas model msp_1083, a genome-scale metabolic model of unclassified Alistipes (metagenomic species pangenome msp_1083): 7 reactions.
The model file names no subsystems; reactions are grouped by the subsystem or pathway that their identifiers have in BiGG, VMH, KEGG or MetaCyc, so a group may be only a fragment of its pathway.

- ATP + Pyridoxal -> ADP + Pyridoxal phosphate in the cytosol. ATP:pyridoxal 5'-phosphotransferase (EC 2.7.1.35), no gene assigned.
- NAD + 4-Phosphoerythronate <-> NADH + H+ + 2-Oxo-3-hydroxy-4-phosphobutanoate in the cytosol. 4-phospho-D-erythronate:NAD+ 2-oxidoreductase (EC 1.1.1.290), no gene assigned.
- 2-Oxoglutarate + 4-(Phosphonooxy)-threonine <-> L-Glutamate + 2-Oxo-3-hydroxy-4-phosphobutanoate in the cytosol. O-Phospho-4-hydroxy-L-threonine:2-oxoglutarate aminotransferase (EC 2.6.1.52), no gene assigned.
- H2O + 4-(Phosphonooxy)-threonine -> Phosphate + H+ + 4-Hydroxy-L-threonine in the cytosol. O-Phospho-4-hydroxy-L-threonine phospho-lyase (adding water) (EC 4.2.3.1), no gene assigned.
- NAD + 4-(Phosphonooxy)-threonine <-> NADH + H+ + 2-Amino-3-oxo-4-phosphonooxybutyrate in the cytosol. NAD-dependent threonine 4-phosphate dehydrogenase (EC 1.1.1.262), no gene assigned.
- H+ + 2-Amino-3-oxo-4-phosphonooxybutyrate -> CO2 + 3-Amino-2-oxopropyl phosphate in the cytosol. rxn05116, no gene assigned.
- 1-deoxy-D-xylulose5-phosphate + 3-Amino-2-oxopropyl phosphate -> 2 H2O + Phosphate + 2 H+ + Pyridoxine phosphate in the cytosol. pyridoxine 5'-phosphate synthase (EC 2.6.99.2), no gene assigned.

Subsystem: Vitamin B6 metabolism